Organism: Setaria italica
Source: PlantRegMap
Method: promoter motif matches that lie in conserved elements or pass the FunTFBS conservation filter

Targets with a functional binding site (FunTFBS) (45):
Seita.1G117600, Seita.1G342200, Seita.1G368800, Seita.2G032300, Seita.2G061900, Seita.2G129500, Seita.2G252200, Seita.2G399400, Seita.3G002100, Seita.3G106100, Seita.3G120600, Seita.3G209700, Seita.3G209800, Seita.3G216900, Seita.3G283900, Seita.3G351500, Seita.4G003900, Seita.4G040000, Seita.4G045100, Seita.4G164400, Seita.4G185700, Seita.4G218600, Seita.4G227700, Seita.4G237900, Seita.4G288100,
Seita.5G003000, Seita.5G046100, Seita.5G058700, Seita.5G233000, Seita.5G323600, Seita.5G328300, Seita.6G175200, Seita.6G200300, Seita.6G236100, Seita.6G247100, Seita.7G125400, Seita.9G080100, Seita.9G116600, Seita.9G121000, Seita.9G186400, Seita.9G231400, Seita.9G247700, Seita.9G375900, Seita.9G444500, Seita.9G475800

Targets with a motif in a conserved element (124):
Seita.6G205100, Seita.3G102500, Seita.2G210800, Seita.2G444000, Seita.1G099800, Seita.1G326600, Seita.3G036300, Seita.1G019000, Seita.4G174600, Seita.2G352600, Seita.2G161900, Seita.6G176200, Seita.2G409000, Seita.9G512700, Seita.4G188400, Seita.6G231300, Seita.3G327900, Seita.5G377800, Seita.3G193400, Seita.8G173800, Seita.3G166500, Seita.4G019200, Seita.3G196100, Seita.5G222800, Seita.5G437800,
Seita.2G061300, Seita.1G092300, Seita.2G282500, Seita.1G369000, Seita.1G101200, Seita.3G027600, Seita.3G240400, Seita.1G327900, Seita.5G380000, Seita.7G088400, Seita.7G280100, Seita.9G513200, Seita.8G126400, Seita.5G202000, Seita.9G049600, Seita.4G288200, Seita.2G411100, Seita.4G119300, Seita.5G329300, Seita.9G103100, Seita.7G194100, Seita.3G344300, Seita.6G249700, Seita.2G249700, Seita.3G214200,
Seita.1G374500, Seita.3G250300, Seita.5G284000, Seita.5G151300, Seita.5G247900, Seita.7G212800, Seita.9G063100, Seita.3G027700, Seita.5G139500, Seita.9G419200, Seita.9G082700, Seita.2G436300, Seita.7G170500, Seita.9G541300, Seita.7G182500, Seita.7G243900, Seita.9G453700, Seita.4G192200, Seita.6G197100, Seita.2G062000, Seita.3G214700, Seita.1G221800, Seita.3G016800, Seita.8G009300, Seita.9G104300,
Seita.2G334600, Seita.9G570600, Seita.2G366400, Seita.2G213300, Seita.4G019100, Seita.2G411200, Seita.2G305600, Seita.5G167100, Seita.9G057600, Seita.4G011000, Seita.2G225600, Seita.6G164600, Seita.9G055500, Seita.3G188900, Seita.5G195400, Seita.3G260000, Seita.6G247600, Seita.2G395600, Seita.3G016700, Seita.1G188000, Seita.9G513300, Seita.5G371400, Seita.5G180100, Seita.9G111900, Seita.7G222600,
Seita.8G106700, Seita.5G015600, Seita.9G031700, Seita.6G182600, Seita.1G099900, Seita.2G409100, Seita.9G095900, Seita.2G257100, Seita.9G254600, Seita.8G171500, Seita.3G175900, Seita.4G100200, Seita.2G401300, Seita.7G125900, Seita.9G046500, Seita.J021100, Seita.1G092400, Seita.5G247800, Seita.7G268700, Seita.4G111400, Seita.2G215800, Seita.4G276800, Seita.2G368600, Seita.1G172800

Regulon: Seita.5G318300 targets
